Glycerol degradation via glycerol kinase pathway in Thermobrachium celere DSM 8682

Class: Polyol metabolism. Proteins placed by automatic annotation (unreviewed entries).

Sub-pathway: sn-glycerol 3-phosphate from glycerol
Step 1 of 1: glycerol kinase (EC 2.7.1.30). Genes: glpK (TCEL_00432, R7RSM0)
  glycerol + ATP = sn-glycerol 3-phosphate + ADP + H(+) [RHEA:21644]
